# EDRF1
Organism: Homo sapiens
Evidence: text mining, prediction, high-throughput screens or automatic expansion of pathway diagrams; not curated as such by hand
Identifier: Q3B7T1
Protein name: Erythroid differentiation-related factor 1

Text-mined or predicted regulation:
- Transcription factors without a cited paper, each regulates transcription of EDRF1: BRCA1, ZNF263 [ENCODE-proximal]; E2F1, E2F4, ESR1, FOXA1, GATA3, SOX2, STAT1 [PAZAR, DoRothEA confidence D]; ETS1 [JASPAR, PAZAR, DoRothEA confidence C]; GLYR1 [ReMap, DoRothEA confidence D]